External stimuli response > virus > virus infection
Erigeron canadensis, MapMan bin assignment (PLAZA 5.0)

Identifier: 26.11.3
Parent bin: External stimuli response > virus
Child terms with annotated genes: External stimuli response > virus > virus infection > susceptibility factor (EXA1) (2); External stimuli response > virus > virus infection > resistance factor (BTR1) (1)

External stimuli response > virus > virus infection > susceptibility factor (EXA1) (2):
ECA232G3773, ECA247G1453

External stimuli response > virus > virus infection > resistance factor (BTR1) (1):
- ECA233G3917
